UDP-N-acetyl-alpha-D-glucosamine biosynthesis in Scopulibacillus darangshiensis

Class: Nucleotide-sugar biosynthesis. Proteins placed by automatic annotation (unreviewed entries).

Sub-pathway: UDP-N-acetyl-alpha-D-glucosamine from N-acetyl-alpha-D-glucosamine 1-phosphate
Step 1 of 1: UDP-N-acetylglucosamine diphosphorylase (EC 2.7.7.23); glucosamine-1-phosphate N-acetyltransferase (EC 2.3.1.157). Genes: glmU (EV207_13523, A0A4R2NLU4)
  N-acetyl-alpha-D-glucosamine 1-phosphate + UTP + H(+) = UDP-N-acetyl-alpha-D-glucosamine + diphosphate [RHEA:13509]
  alpha-D-glucosamine 1-phosphate + acetyl-CoA = N-acetyl-alpha-D-glucosamine 1-phosphate + CoA + H(+) [RHEA:13725]
